Organism: Acer truncatum
Source: MapMan bin assignment (PLAZA 5.0)

Genes assigned to this bin (2):
- Atru.chr11.2368
- Atru.chr12.1653

MapMan bin: Photosynthesis > photorespiration > phosphoglycolate phosphatase
Identifier: 1.3.1
Parent bin: Photosynthesis > photorespiration
